Cell cycle organisation > mitosis and meiosis > meiotic recombination > DNA strand exchange > HOP2-MND1 presynaptic filament stabilization complex
Glycine max, MapMan bin assignment (PLAZA 5.0)

Identifier: 13.3.5.4.5
Parent bin: Cell cycle organisation > mitosis and meiosis > meiotic recombination > DNA strand exchange
Child terms with annotated genes: Cell cycle organisation > mitosis and meiosis > meiotic recombination > DNA strand exchange > HOP2-MND1 presynaptic filament stabilization complex > component MND1 (1); Cell cycle organisation > mitosis and meiosis > meiotic recombination > DNA strand exchange > HOP2-MND1 presynaptic filament stabilization complex > component HOP2 (2)

Cell cycle organisation > mitosis and meiosis > meiotic recombination > DNA strand exchange > HOP2-MND1 presynaptic filament stabilization complex > component MND1 (1):
- LOC100778781 (meiotic nuclear division protein 1 homolog)

Cell cycle organisation > mitosis and meiosis > meiotic recombination > DNA strand exchange > HOP2-MND1 presynaptic filament stabilization complex > component HOP2 (2):
- LOC100810135 (homologous-pairing protein 2 homolog)
- LOC100813353 (homologous-pairing protein 2 homolog)
